Carbohydrate-active enzymes of one genome, by CAZy family (locus or protein name [GenBank protein]).
Glycoside Hydrolases (GH) in 6 proteins; GlycosylTransferases (GT) in 24 proteins; Carbohydrate Esterases (CE) in 5 proteins; Carbohydrate-Binding Modules (CBM) in 3 proteins

GH73 (1): LDK07_09440 [WYA61319.1]
GH77 (1): LDK07_05675 (MalQ) [WYA60610.1]
GH191 (2): LDK07_07440 [WYA60947.1]; LDK07_07905 [WYA61031.1]
GT2 (4): LDK07_04505 [WYA62356.1]; LDK07_09215 [WYA61276.1]; LDK07_03410 [WYA62146.1]; LDK07_07250 [WYA60910.1]
GT4 (2): LDK07_07920 (PelF) [WYA61034.1]; LDK07_03400 [WYA62144.1]
GT4+CE4 (1): LDK07_07865 [WYA61023.1]
GT5 (1): LDK07_05700 [WYA60614.1]
GT9 (5): LDK07_07230 [WYA60906.1]; LDK07_07240 [WYA60908.1]; LDK07_07245 [WYA60909.1]; LDK07_05020 [WYA62457.1]; LDK07_03390 [WYA62142.1]
GT19 (1): LDK07_06980 (LpxB) [WYA60860.1]
GT28 (1): LDK07_02300 (MurG) [WYA61939.1]
GT30 (1): LDK07_01570 (TrmB) [WYA61810.1]
GT32 (1): LDK07_03420 [WYA62148.1]
GT35 (1): LDK07_05680 [WYA62574.1]
GT51 (2): LDK07_07060 (PbpC) [WYA60874.1]; LDK07_07325 [WYA60924.1]
GT104 (1): LDK07_06420 (EarP) [WYA60752.1]
GT119 (2): LDK07_04840 (RodA) [WYA62422.1]; LDK07_00195 [WYA61569.1]
GT121 (1): LDK07_03435 [WYA62151.1]
CE4 (2): LDK07_03405 [WYA62145.1]; LDK07_03415 [WYA62147.1]
CE9 (1): LDK07_04310 (NagA) [WYA62318.1]
CE11 (1): LDK07_07000 (LpxC) [WYA60864.1]
CBM48+GH13 (2): LDK07_06010 [WYA60673.1]; LDK07_05685 (GlgB) [WYA60611.1]
CBM50+CBM50 (1): LDK07_07545 [WYA60968.1]

Name of this entry: Fusobacterium nucleatum KCOM2995.